Organism: Acetomicrobium hydrogeniformans ATCC BAA-1850. Proteins placed by automatic annotation (unreviewed entries).

Sub-pathway: L-homocysteine from S-adenosyl-L-homocysteine
Step 1 of 1: adenosylhomocysteinase (EC 3.13.2.1). Genes: ahcY (HMPREF1705_03393, A0A0T5XCR2)
  S-adenosyl-L-homocysteine + H2O = L-homocysteine + adenosine [RHEA:21708]

Pathway: L-homocysteine biosynthesis (amino-acid biosynthesis) in Acetomicrobium hydrogeniformans ATCC BAA-1850.
